Lipoprotein biosynthesis (signal peptide cleavage) in Methylocucumis oryzae

Class: Protein modification. Proteins placed by automatic annotation (unreviewed entries).

Other members. Genes: lspA (VZ94_11150, A0A0F3ILI5)
